Path2Models BMID000000140327: Metabolism of xenobiotics by cytochrome P450
Organism: Acyrthosiphon pisum
25 reactions and 22 genes.
The model assigns no subsystems; reactions are grouped by the KEGG pathway of their KEGG reaction, so a group may be only a fragment of its pathway. Arrows are two-way because the pipeline did not curate directions.

reaction | equation | compartment | EC | gene rule | PMID
MNXR60365_i: 2-bromoacetaldehyde:glutathione S-(formylmethyl)transferase | H(+) + bromide + S-(Formylmethyl)glutathione <=> glutathione + 2-Bromoacetaldehyde | intracellular | 2.5.1.18 | LOC100163775 or 100166353 or LOC100167548 or LOC100167906 or LOC100168419 | -
MNXR60364_i: 1,2-dibromoethane:glutathione ethylenetransferase (episulfonium-forming) | 2 H(+) + 2 bromide + Glutathione episulfonium ion <=> H(+) + glutathione + 1,2-dibromoethane | intracellular | 2.5.1.18 | LOC100163775 or 100166353 or LOC100167548 or LOC100167906 or LOC100168419 | -
MNXR42557_i: trichloroethene:glutathione S-(1,2-dichlorovinyl)transferase | H(+) + Cl(-) + DCVG <=> trichloroethene + glutathione | intracellular | 2.5.1.18 | LOC100163775 or 100166353 or LOC100167548 or LOC100167906 or LOC100168419 | -
MNXR42537_i: 2,3-dihydro-2-S-glutathionyl-3-hydroxy bromobenzene glutathione-lyase (epoxide-forming) | Bromobenzene-2,3-oxide + glutathione <=> 2,3-Dihydro-2-S-glutathionyl-3-hydroxy bromobenzene | intracellular | 2.5.1.18 | LOC100163775 or 100166353 or LOC100167548 or LOC100167906 or LOC100168419 | -
MNXR42551_i: 1,1-dichloroethylene-epoxide:glutathione S-(chloroepoxyethyl)transferase [2-(S-glutathionyl)acetyl-chloride-forming] | H(+) + Cl(-) + 2-(S-Glutathionyl)acetyl chloride <=> glutathione + 1,1-Dichloroethylene epoxide | intracellular | 2.5.1.18 | LOC100163775 or 100166353 or LOC100167548 or LOC100167906 or LOC100168419 | -
MNXR42550_i: S-(2,2-dichloro-1-hydroxy)ethyl-glutathione 2,2-dichloroacetaldehyde-lyase (glutathione-forming) | 2,2-Dichloroacetaldehyde + glutathione <=> S-(2,2-Dichloro-1-hydroxy)ethyl glutathione | intracellular | 2.5.1.18 | LOC100163775 or 100166353 or LOC100167548 or LOC100167906 or LOC100168419 | -
MNXR42552_i: chloroacetyl-chloride:glutathione S-chloroacetyltransferase | H(+) + Cl(-) + S-(2-Chloroacetyl)glutathione <=> Chloroacetyl chloride + glutathione | intracellular | 2.5.1.18 | LOC100163775 or 100166353 or LOC100167548 or LOC100167906 or LOC100168419 | -
MNXR44005_i: 2-(S-glutathionyl)acetyl-chloride:glutathione 2-(S-glutathionyl)acetyltransferase | H(+) + Cl(-) + 2-(S-Glutathionyl)acetyl glutathione <=> glutathione + 2-(S-Glutathionyl)acetyl chloride | intracellular | 2.5.1.18 | LOC100163775 or 100166353 or LOC100167548 or LOC100167906 or LOC100168419 | -
MNXR42536_i: 3,4-dihydro-3-hydroxy-4-S-glutathionyl bromobenzene glutathione-lyase (epoxide-forming) | Bromobenzene-3,4-oxide + glutathione <=> 3,4-Dihydro-3-hydroxy-4-S-glutathionyl bromobenzene | intracellular | 2.5.1.18 | LOC100163775 or 100166353 or LOC100167548 or LOC100167906 or LOC100168419 | -
MNXR42507_i: 1-nitro-7-glutathionyl-8-hydroxy-7,8-dihydronaphthalene glutathione-lyase (epoxide-forming) | 1-Nitronaphthalene-7,8-oxide + glutathione <=> 1-Nitro-7-glutathionyl-8-hydroxy-7,8-dihydronaphthalene | intracellular | 2.5.1.18 | LOC100163775 or 100166353 or LOC100167548 or LOC100167906 or LOC100168419 | -
MNXR42506_i: 1-nitro-7-hydroxy-8-glutathionyl-7,8-dihydronaphthalene glutathione-lyase (epoxide-forming) | 1-Nitronaphthalene-7,8-oxide + glutathione <=> 1-Nitro-7-hydroxy-8-glutathionyl-7,8-dihydronaphthalene | intracellular | 2.5.1.18 | LOC100163775 or 100166353 or LOC100167548 or LOC100167906 or LOC100168419 | -
MNXR42508_i: 1-nitro-5-hydroxy-6-glutathionyl-5,6-dihydronaphthalene glutathione-lyase (epoxide-forming) | 1-Nitronaphthalene-5,6-oxide + glutathione <=> 1-Nitro-5-hydroxy-6-glutathionyl-5,6-dihydronaphthalene | intracellular | 2.5.1.18 | LOC100163775 or 100166353 or LOC100167548 or LOC100167906 or LOC100168419 | -
MNXR42509_i: 1-nitro-5-glutathionyl-6-hydroxy-5,6-dihydronaphthalene glutathione-lyase (epoxide-forming) | 1-Nitronaphthalene-5,6-oxide + glutathione <=> 1-Nitro-5-glutathionyl-6-hydroxy-5,6-dihydronaphthalene | intracellular | 2.5.1.18 | LOC100163775 or 100166353 or LOC100167548 or LOC100167906 or LOC100168419 | -
MNXR61138_i: glutathione-S-transferase | glutathione + aflatoxin B1 exo-8,9-epoxide <=> Aflatoxin B1exo-8,9-epoxide-GSH | intracellular | 2.5.1.18 | LOC100163775 or 100166353 or LOC100167548 or LOC100167906 or LOC100168419 | -
MNXR42544_i: 7,8-dihydro-7-hydroxy-8-S-glutathionyl-benzo[a]pyrene hydrolase | H2O + 7,8-Dihydro-7-hydroxy-8-S-glutathionyl-benzo[a]pyrene <=> Benzo[a]pyrene-7,8-diol + glutathione | intracellular | 2.5.1.18 | LOC100163775 or 100166353 or LOC100167548 or LOC100167906 or LOC100168419 | -
MNXR42543_i: 4,5-dihydro-4-hydroxy-5-S-glutathionyl-benzo[a]pyrene glutathione-lyase (epoxide-forming) | glutathione + Benzo[a]pyrene-4,5-oxide <=> 4,5-Dihydro-4-hydroxy-5-S-glutathionyl-benzo[a]pyrene | intracellular | 2.5.1.18 | LOC100163775 or 100166353 or LOC100167548 or LOC100167906 or LOC100168419 | -
MNXR42496_i: (1S)-hydroxy-(2S)-glutathionyl-1,2-dihydronaphthalene glutathione-lyase (epoxide-forming) | (1S,2R)-Naphthalene 1,2-oxide + glutathione <=> (1S)-Hydroxy-(2S)-glutathionyl-1,2-dihydronaphthalene | intracellular | 2.5.1.18 | LOC100163775 or 100166353 or LOC100167548 or LOC100167906 or LOC100168419 | -
MNXR42495_i: (1R)-glutathionyl-(2R)-hydroxy-1,2-dihydronaphthalene glutathione-lyase (epoxide-forming) | (1S,2R)-Naphthalene 1,2-oxide + glutathione <=> (1R)-Glutathionyl-(2R)-hydroxy-1,2-dihydronaphthalene | intracellular | 2.5.1.18 | LOC100163775 or 100166353 or LOC100167548 or LOC100167906 or LOC100168419 | -
MNXR42494_i: (1R)-hydroxy-(2R)-glutathionyl-1,2-dihydronaphthalene glutathione-lyase (epoxide-forming) | (1R,2S)-naphthalene 1,2-oxide + glutathione <=> (1R)-Hydroxy-(2R)-glutathionyl-1,2-dihydronaphthalene | intracellular | 2.5.1.18 | LOC100163775 or 100166353 or LOC100167548 or LOC100167906 or LOC100168419 | -
MNXR60363_i: UDP-glucuronate beta-D-glucuronosyltransferase | H(+) + UDP + Urochloralic acid <=> 2,2,2-trichloroethanol + UDP-alpha-D-glucuronate(3-) | intracellular | 2.4.1.17 | LOC100160142 or LOC100160202 or LOC100160324 or LOC100160380 or LOC100160783 or LOC100161224 or LOC100161787 or LOC100163870 or LOC100164169 or LOC100166729 or LOC100169323 or LOC100169551 | -
MNXR17153_i: trichloroethanol:NAD+ oxidoreductase | H2O + 2,2,2-trichloroethanol + NAD(+) <=> H(+) + NADH(2-) + chloral hydrate | intracellular | 1.1.1.1 | Fdh | -
MNXR61142_i: R09426 | H(+) + 4-(Methylnitrosamino)-1-(3-pyridyl)-1-butanol glucuronide + UDP <=> 4-(Methylnitrosamino)-1-(3-pyridyl)-1-butanol + UDP-alpha-D-glucuronate(3-) | intracellular | 2.4.1.17 | LOC100160142 or LOC100160202 or LOC100160324 or LOC100160380 or LOC100160783 or LOC100161224 or LOC100161787 or LOC100163870 or LOC100164169 or LOC100166729 or LOC100169323 or LOC100169551 | -
MNXR12177_i: carbonyl reductase | H(+) + 4-(N-nitrosomethylamino)-1-(3-pyridyl)butan-1-one + NADPH <=> 4-(Methylnitrosamino)-1-(3-pyridyl)-1-butanol + NADP(+) | intracellular | 1.1.1.146, 1.1.1.184, 1.3.1.20 | LOC100573373 or LOC100573774 | -
MNXR61143_i: R09427 | UDP + NNAL-N-glucuronide <=> 4-(Methylnitrosamino)-1-(3-pyridyl)-1-butanol + UDP-alpha-D-glucuronate(3-) | intracellular | 2.4.1.17 | LOC100160142 or LOC100160202 or LOC100160324 or LOC100160380 or LOC100160783 or LOC100161224 or LOC100161787 or LOC100163870 or LOC100164169 or LOC100166729 or LOC100169323 or LOC100169551 | -
MNXR17070_i: 1,2-Dihydronaphthalene-1,2-diol dehydrogenase | H(+) + NADPH + naphthalene-1,2-diol <=> (1R,2S)-1,2-dihydronaphthalene-1,2-diol + NADP(+) | intracellular | 1.3.1.20 | LOC100160235 or LOC100162948 | -

Genes: LOC100163775, 100166353, LOC100167548, LOC100167906, LOC100168419, LOC100160142, LOC100160202, LOC100160324, LOC100160380, LOC100160783, LOC100161224, LOC100161787, LOC100163870, LOC100164169, LOC100166729, LOC100169323, LOC100169551, Fdh, LOC100160235, LOC100162948, LOC100573373, LOC100573774